NADH dehydrogenase in Bacillus thuringiensis serovar kurstaki HD73

Genome GCF_000338755.1 (Bacilli); 11 of 15 orthologous groups present.

- NuoB, NADH:ubiquinone oxidoreductase 20 kD subunit (chain B) or related Fe-S oxidoreductase (COG0377; EC 7.1.1.2): HD73_RS28420 (WP_000236331.1, 172 aa)
  a ubiquinone + NADH + 5 H(+)(in) = a ubiquinol + NAD(+) + 4 H(+)(out)
- NuoD, NADH:ubiquinone oxidoreductase 49 kD subunit (chain D) (COG0649; EC 7.1.1.2): HD73_RS28410 (WP_000621434.1, 366 aa)
  a ubiquinone + NADH + 5 H(+)(in) = a ubiquinol + NAD(+) + 4 H(+)(out)
- NuoK, NADH:ubiquinone oxidoreductase subunit 11 or 4L (chain K) (COG0713; EC 7.1.1.2): HD73_RS28390 (WP_000100079.1, 104 aa)
  a ubiquinone + NADH + 5 H(+)(in) = a ubiquinol + NAD(+) + 4 H(+)(out)
- NuoA, NADH:ubiquinone oxidoreductase subunit 3 (chain A) (COG0838; EC 7.1.1.2): HD73_RS28425 (WP_000179273.1, 122 aa)
  a ubiquinone + NADH + 5 H(+)(in) = a ubiquinol + NAD(+) + 4 H(+)(out)
- NuoJ, NADH:ubiquinone oxidoreductase subunit 6 (chain J) (COG0839; EC 7.1.1.2): HD73_RS28395 (WP_001012812.1, 174 aa)
  a ubiquinone + NADH + 5 H(+)(in) = a ubiquinol + NAD(+) + 4 H(+)(out)
- NuoC, NADH:ubiquinone oxidoreductase 27 kD subunit (chain C) (COG0852; EC 7.1.1.2): HD73_RS28415 (WP_015382512.1, 465 aa)
  a ubiquinone + NADH + 5 H(+)(in) = a ubiquinol + NAD(+) + 4 H(+)(out)
- NuoH, NADH:ubiquinone oxidoreductase subunit 1 (chain H) (COG1005; EC 7.1.1.2): HD73_RS28405 (WP_000573426.1, 333 aa)
  a ubiquinone + NADH + 5 H(+)(in) = a ubiquinol + NAD(+) + 4 H(+)(out)
- NuoN, NADH:ubiquinone oxidoreductase subunit 2 (chain N) (COG1007; EC 7.1.1.2): HD73_RS28375 (WP_000367473.1, 506 aa)
  a ubiquinone + NADH + 5 H(+)(in) = a ubiquinol + NAD(+) + 4 H(+)(out)
- NuoM, NADH:ubiquinone oxidoreductase subunit 4 (chain M) (COG1008; EC 7.1.1.2): HD73_RS28380 (WP_000998934.1, 500 aa)
  a ubiquinone + NADH + 5 H(+)(in) = a ubiquinol + NAD(+) + 4 H(+)(out)
- NuoL, Membrane H+-translocase/NADH:ubiquinone oxidoreductase subunit 5 (chain L)/Multisubunit Na+/H+ antiporter, MnhA subunit (COG1009; EC 7.1.1.2): HD73_RS14260 (WP_000908921.1, 510 aa), HD73_RS28385 (WP_000568224.1, 620 aa)
  a ubiquinone + NADH + 5 H(+)(in) = a ubiquinol + NAD(+) + 4 H(+)(out)
- NuoI, Formate hydrogenlyase subunit 6/NADH:ubiquinone oxidoreductase 23 kD subunit (chain I) (COG1143; EC 7.1.1.2): HD73_RS28400 (WP_000677191.1, 139 aa)
  a ubiquinone + NADH + 5 H(+)(in) = a ubiquinol + NAD(+) + 4 H(+)(out)
Not found in this genome: NuoG (COG1034), NuoF (COG1894), NuoE (COG1905), NDUFA12 (COG3761)
